One subsystem of 1347903.3 (emmamglass/ProbioticsAndWomensHealth), a genome-scale metabolic model of Lederbergia wuyishanensis: 11 reactions and 15 genes.
The model file names no subsystems; reactions are grouped by the subsystem or pathway that their identifiers have in BiGG, VMH, KEGG or MetaCyc, so a group may be only a fragment of its pathway.
Identifiers like bcoa:BF29_303 are KEGG genes, often of other species, which seem to stand in for this genome's matching genes.

- Imidazole acetaldehyde + H2O + NAD ⇌ 4-Imidazoleacetate + NADH + 2 H+ in the cytosol. Imidazole acetaldehyde:NAD+ oxidoreductase (EC 1.2.1.3), encoded by bcoa:BF29_303 or bcoh:BC6307_14935.
- ATP + PRPP → Phosphoribosyl-ATP + PPi + H+ in the cytosol. Phosphoribosyladenosine Triphosphate:Pyrophosphate Phosphoribosyltransferase (EC 2.4.2.17), encoded by bfd:NCTC4823_03064 or bfd:NCTC4823_03063.
- H2O + Phosphoribosyl-ATP → Phosphoribosyl-AMP + PPi + 2 H+ in the cytosol. Phosphoribosyl-Atp Pyrophosphatase (EC 3.6.1.31), encoded by bfd:NCTC4823_03057.
- H2O + Phosphoribosyl-AMP ⇌ phosphoribosylformiminoaicar-phosphate in the cytosol. 1-(5-phospho-D-ribosyl)-AMP 1,6-hydrolase (EC 3.5.4.19), encoded by bfd:NCTC4823_03057.
- phosphoribosylformiminoaicar-phosphate ⇌ phosphoribulosylformimino-AICAR-phosphate in the cytosol. 1-(5-Phosphoribosyl)-5-[(5-Phosphoribosylamino)Methylideneamino]Imidazole-4-Carboxamide Ketol-Isomerase (EC 5.3.1.16), encoded by bfd:NCTC4823_03059 or grc:GI584_06850.
- L-Glutamine + phosphoribulosylformimino-AICAR-phosphate → D-erythro-imidazol-glycerol-phosphate + L-Glutamate + H+ + AICAR in the cytosol. GLUTAMIDOTRANS-RXN (EC 2.4.2.-, 4.1.3.-, 4.3.2.10), encoded by bfd:NCTC4823_03058.
- imidazole acetol-phosphate + L-Glutamate ⇌ L-histidinol-phosphate + 2-Oxoglutarate in the cytosol. 5-Amino-2-oxopentanoate:2-oxoglutarate aminotransferase (EC 2.6.1.9), encoded by bfd:NCTC4823_03061 or cku:UL82_00420 or bfd:NCTC4823_02079.
- H2O + L-histidinol-phosphate → L-Histidinol + Phosphate in the cytosol. HISTIDPHOS-RXN (EC 3.1.3.15), encoded by mpg:Theba_0771 or bmq:BMQ_3366.
- NAD + L-Histidinol ⇌ NADH + H+ + L-Histidinal in the cytosol. Histidinol dehydrogenase (EC 1.1.1.23), encoded by bfd:NCTC4823_03062.
- L-Histidinal + H2O + NAD ⇌ L-Histidine + NADH + 2 H+ in the cytosol. Histidinal dehydrogenase (EC 1.1.1.23), encoded by bfd:NCTC4823_03062.
- D-erythro-imidazol-glycerol-phosphate → H2O + imidazole acetol-phosphate in the cytosol. D-erythro-1-(Imidazol-4-yl)glycerol 3-phosphate hydro-lyase (EC 4.2.1.19), encoded by bfd:NCTC4823_03060.

Subsystem: Histidine metabolism